Target: LOC100909494
Organism: Rattus norvegicus (translated from human by orthology)
Evidence: text mining, prediction, high-throughput screens or automatic expansion of pathway diagrams; not curated as such by hand
Identifier: D4A5R4

Text-mined or predicted regulation:
1. A6HC66 regulates transcription of LOC100909494 [HTRIdb, PAZAR, DoRothEA confidence D; PMID 19828020]
2. Transcription factors without a cited paper, each regulates transcription of LOC100909494: Gata3 [PAZAR, DoRothEA confidence D]